Organism: Aspergillus saccharolyticus JOP 1030-1. Proteins placed by automatic annotation (unreviewed entries).

Sub-pathway: sirohydrochlorin from precorrin-2
Step 1 of 1: precorrin-2 dehydrogenase (EC 1.3.1.76). Genes: BP01DRAFT_353194 (A0A318ZX57)
  precorrin-2 + NAD(+) = sirohydrochlorin + NADH + 2 H(+) [RHEA:15613]

Pathway: siroheme biosynthesis (porphyrin-containing compound metabolism) in Aspergillus saccharolyticus JOP 1030-1.
